Siroheme biosynthesis in Bombilactobacillus mellifer

Class: Porphyrin-containing compound metabolism. Proteins placed by automatic annotation (unreviewed entries).

Sub-pathway: sirohydrochlorin from precorrin-2
Step 1 of 1: precorrin-2 dehydrogenase (EC 1.3.1.76). Genes: JG30_04990 (A0A0F4LV95)
  precorrin-2 + NAD(+) = sirohydrochlorin + NADH + 2 H(+) [RHEA:15613]
